One subsystem of AGORA2 Kytococcus sedentarius 1083 KSED, a genome-scale metabolic model of Kytococcus sedentarius 1083 KSED, version 2.01: 3 reactions and 2 genes.
Reactions are grouped by the subsystem they have in other AGORA2 strains.

1. Dimethylallyltranstransferase, EC 2.5.1.1
   Dimethylallyl diphosphate + Isopentenyl diphosphate => Geranyl diphosphate + Diphosphate  (cytoplasm)
   Genes: Kytococcus_sedentarius_1083_KSED__.RAST.CDS.1895 and unknown genes

2. Geranyltranstransferase, EC 2.5.1.10
   Geranyl diphosphate + Isopentenyl diphosphate => Farnesyl diphosphate + Diphosphate  (cytoplasm)
   Genes: Kytococcus_sedentarius_1083_KSED__.RAST.CDS.177 or unknown genes and Kytococcus_sedentarius_1083_KSED__.RAST.CDS.1895 and unknown gene)

3. Farnesyltranstransferase, EC 2.5.1.29
   Farnesyl diphosphate + Isopentenyl diphosphate => 2-trans,6-trans,10-trans-geranylgeranyl diphosphate(3-) + Diphosphate  (cytoplasm)
   Genes: Kytococcus_sedentarius_1083_KSED__.RAST.CDS.177 or Kytococcus_sedentarius_1083_KSED__.RAST.CDS.1895

Subsystem: Cholesterol metabolism